Organism: Hordeum vulgare
Source: MapMan bin assignment (PLAZA 5.0)

Genes assigned to this bin (1):
- Horvu_MOREX_6H01G498400

MapMan bin: External stimuli response > light > red/far red light > substrate adaptor module of CUL4-DDB1 ubiquitin ligase complex > component COP1
Identifier: 26.1.1.3.1
Parent bin: External stimuli response > light > red/far red light > substrate adaptor module of CUL4-DDB1 ubiquitin ligase complex
